Pyruvate metabolism in Desulfosporosinus youngiae DSM 17734
Subsystem of EMBL GEMs Desulfosporosinus youngiae DSM 17734, a genome-scale metabolic model of Desulfosporosinus youngiae DSM 17734. It holds 10 reactions and 14 genes.
The model file names no subsystems; reactions are grouped by the subsystem or pathway that their identifiers have in BiGG, VMH, KEGG or MetaCyc, so a group may be only a fragment of its pathway.

1. Acetate kinase (ACKr), EC 2.7.2.15
   Acetate + ATP ⇌ Acetyl phosphate + ADP  (cytosol)
   Genes: WP_007786368.1

2. Phosphotransacetylase (PTAr), EC 2.3.1.8
   Acetyl-CoA + Phosphate ⇌ Acetyl phosphate + Coenzyme A  (cytosol)
   Genes: WP_007781520.1

3. Acetyl-CoA synthetase (ACS), EC 6.2.1.1
   Acetate + ATP + Coenzyme A → Acetyl-CoA + AMP + Diphosphate  (cytosol)
   Genes: WP_007780715.1

4. Acetaldehyde dehydrogenase (acetylating) (ACALD), EC 1.2.1.10
   Acetaldehyde + Coenzyme A + Nicotinamide adenine dinucleotide ⇌ Acetyl-CoA + H+ + Nicotinamide adenine dinucleotide - reduced  (cytosol)
   Genes: WP_007778203.1 or WP_007787261.1 or WP_007787281.1

5. Lactate racemase (LacR), EC 5.1.2.1
   L-Lactate ⇌ D-Lactate  (cytosol)
   Genes: WP_007779695.1

6. D-Lactaldehyde NAD+ oxidoreductase (glutathione-formylating) (LALDO)
   Reduced glutathione + D-Lactaldehyde + Nicotinamide adenine dinucleotide ⇌ H+ + (R)-S-Lactoylglutathione + Nicotinamide adenine dinucleotide - reduced  (cytosol)

7. Oxaloacetate decarboxylase (OAADC), EC 4.1.1.3
   H+ + Oxaloacetate → CO2 + Pyruvate  (cytosol)
   Genes: WP_007780003.1

8. Pyruvate formate lyase (PFL), EC 2.3.1.54
   Coenzyme A + Pyruvate → Acetyl-CoA + Formate  (cytosol)
   Genes: (WP_007785421.1 and WP_007786983.1) or (WP_007787274.1 and WP_007787279.1)

9. Alcohol dehydrogenase  reverse rxn  acetaldehyde   ethanol (ALCD2ir), EC 1.1.1.71
   Acetaldehyde + H+ + Nicotinamide adenine dinucleotide - reduced → Ethanol + Nicotinamide adenine dinucleotide  (cytosol)
   Genes: WP_007785291.1

10. Alcohol dehydrogenase (ethanol) (ALCD2x), EC 1.1.1.71
   Ethanol + Nicotinamide adenine dinucleotide ⇌ Acetaldehyde + H+ + Nicotinamide adenine dinucleotide - reduced  (cytosol)
   Genes: WP_007780620.1 or WP_007785291.1

Genes: WP_007778203.1, WP_007787261.1, WP_007787281.1, WP_007786368.1, WP_007780715.1, WP_007785291.1, WP_007780620.1, WP_007779695.1, WP_007780003.1, WP_007785421.1, WP_007786983.1, WP_007787274.1, WP_007787279.1, WP_007781520.1